Pathway: Glycine, serine and threonine metabolism - Longinema margulisiae NS
KEGG pathway lmag00260
Organism: Longinema margulisiae NS
The steps and any description are KEGG's general ones. This genome's genes are matched to them by orthology.
Only part of this genome's gene assignments is listed here.
Class: Metabolism > Amino acid metabolism

Reactions:
* 2-Phospho-D-glycerate <=> 3-Phospho-D-glycerate (R01518, EC 5.4.2.12). Catalysed by 2,3-bisphosphoglycerate-independent phosphoglycerate mutase: BREVNS_0954.
